Protein lipoylation via endogenous pathway in Bacterioplanes sanyensis

Class: Protein modification. Proteins placed by automatic annotation (unreviewed entries).

Sub-pathway: protein N(6)-(lipoyl)lysine from octanoyl-[acyl-carrier-protein]
Step 1 of 2: lipoyl(octanoyl) transferase (EC 2.3.1.181). Genes: lipB (CHH28_19490, A0A222FPM4)
  octanoyl-[ACP] + L-lysyl-[protein] = N(6)-octanoyl-L-lysyl-[protein] + holo-[ACP] + H(+) [RHEA:17665]
Step 2 of 2: lipoyl synthase (EC 2.8.1.8). Genes: lipA (CHH28_00770, A0A222FP36)
  [[Fe-S] cluster scaffold protein carrying a second [4Fe-4S](2+) cluster] + N(6)-octanoyl-L-lysyl-[protein] + 2 oxidized [2Fe-2S]-[ferredoxin] + 2 S-adenosyl-L-methionine + 4 H(+) = [[Fe-S] cluster scaffold protein] + N(6)-[(R)-dihydrolipoyl]-L-lysyl-[protein] + 4 Fe(3+) + 2 hydrogen sulfide + 2 5'-deoxyadenosine + 2 L-methionine + 2 reduced [2Fe-2S]-[ferredoxin] [RHEA:16585]
